One subsystem of EMBL GEMs Lentzea albidocapillata NRRL B 24057, a genome-scale metabolic model of Lentzea albidocapillata NRRL B 24057: 7 reactions and 1 gene.
The model file names no subsystems; reactions are grouped by the subsystem or pathway that their identifiers have in BiGG, VMH, KEGG or MetaCyc, so a group may be only a fragment of its pathway.

1. FMN dependent monooxygenase  ethanesulfonate
   O2 + Ethanesulfonate + Flavin mononucleotide reduced -> Acetaldehyde + FMN + H+ + H2O + Sulfite  (cytosol)
   Genes: WP_030477765.1

2. FmnRD dependent monooxygenase  methanesulfonate
   Methanesulfonate + O2 + Flavin mononucleotide reduced -> Formaldehyde + FMN + H+ + H2O + Sulfite  (cytosol)
   Genes: WP_030477765.1

3. FMN dependent monooxygenase  butanesulfonate
   O2 + Butanesulfonate + Flavin mononucleotide reduced -> Butanal + FMN + H+ + H2O + Sulfite  (cytosol)
   Genes: WP_030477765.1

4. FMN dependent monooxygenase  hexanesulfonate
   O2 + Flavin mononucleotide reduced + Hexanesulfonate -> FMN + H+ + H2O + Sulfite + Hexanal  (cytosol)
   Genes: WP_030477765.1

5. FMN dependent monooxygenase  taurine
   O2 + Taurine + Flavin mononucleotide reduced -> FMN + H+ + H2O + Sulfite + Aminoacetaldehyde  (cytosol)
   Genes: WP_030477765.1

6. FMN dependent monooxygenase  sulfoacetate
   O2 + Flavin mononucleotide reduced + Sulfoacetate -> FMN + Glyoxylate + H+ + H2O + Sulfite  (cytosol)
   Genes: WP_030477765.1

7. FMN dependent monooxygenase  isethionate
   O2 + Flavin mononucleotide reduced + Isethionate -> FMN + Glycolaldehyde + H+ + H2O + Sulfite  (cytosol)
   Genes: WP_030477765.1

Subsystem: Phosphate and sulfur